One subsystem of Hypericibacter-adhaerens (paromita98/RECONSTRUCTION-OF-GENOME-SCALE-METABOLIC-MODEL), a genome-scale metabolic model of Hypericibacter adhaerens: 22 reactions and 2 genes.

reaction | equation | compartment | EC | gene rule | PMID
Palmitoyl-CoA hydrolase | H2O + Palmitoyl-CoA → H+ + CoA + Palmitate | cytosol | 3.1.2.2 | - | -
FMNH2:NAD+ oxidoreductase | 2 H+ + NADH + FMN → NAD + FMNH2 | cytosol | 1.5.1.39 | - | -
FMNH2:NADP+ oxidoreductase | 2 H+ + NADPH + FMN → NADP + FMNH2 | cytosol | 1.5.1.38 | - | -
Dodecanoyl-[acyl-carrier-protein] hydrolase | H2O + Dodecanoyl-ACP → H+ + ACP + ddca | cytosol | 3.1.2.21 | NZ_CP042582_1_1708178_1706007 or NZ_CP042582_1_757446_759527 | -
fatty-acyl-ACP hydrolase | H2O + Decanoyl-ACP → H+ + ACP + Decanoate | cytosol | 3.1.2.14 | - | -
fatty-acyl-ACP hydrolase | H2O + Myristoyl-ACP → H+ + ACP + Myristic acid | cytosol | 3.1.2.14 | - | -
fatty-acyl-ACP hydrolase | H2O + Octanoyl-ACP → H+ + ACP + octanoate | cytosol | 3.1.2.14 | - | -
decanoyl-CoA hydrolase | H2O + Decanoyl-CoA → H+ + CoA + Decanoate | cytosol | 3.1.2.2 | - | -
lauroyl-CoA hydrolase | H2O + Lauroyl-CoA → H+ + CoA + ddca | cytosol | 3.1.2.2 | - | -
myristoyl-CoA hydrolase | H2O + Myristoyl-CoA → H+ + CoA + Myristic acid | cytosol | 3.1.2.2 | - | -
Stearoyl-CoA hydrolase | H2O + strcoa → H+ + CoA + ocdca | cytosol | 3.1.2.2 | - | -
fatty-acyl-ACP hydrolase | H2O + Octadecanoyl-ACP → H+ + ACP + ocdca | cytosol | 3.1.2.14 | - | -
Icosanoyl-CoA hydrolase | H2O + Icosanoyl-CoA → 2 H+ + CoA + Arachidic acid | cytosol | 3.1.2.2 | - | -
Oleoyl-CoA hydrolase | H2O + Oleoyl-CoA → H+ + CoA + Oleate | cytosol | 3.1.2.2 | - | -
Linoleoyl-CoA hydrolase | H2O + Linoleoyl-CoA → 2 H+ + CoA + Linoleate | cytosol | 3.1.2.2 | - | -
rxn11713 | H2O + alpha-Linolenoyl-CoA → 2 H+ + CoA + Linolenate | cytosol | 3.1.2.2 | - | -
rxn11714 | H2O + (5Z,8Z,11Z,14Z,17Z)-Icosapentaenoyl-CoA → 2 H+ + CoA + Eicosapentaenoic acid | cytosol | 3.1.2.2 | - | -
rxn11715 | H2O + (4Z,7Z,10Z,13Z,16Z,19Z)-Docosahexaenoyl-CoA → 2 H+ + CoA + Docosahexaenoic acid | cytosol | 3.1.2.2 | - | -
rxn11716 | H2O + gamma-Linolenoyl-CoA → 2 H+ + CoA + Gamolenic acid | cytosol | 3.1.2.2 | - | -
rxn11717 | H2O + 8,11,14-Icosatrienoyl-CoA → 2 H+ + CoA + 8,11,14-Icosatrienoate | cytosol | 3.1.2.2 | - | -
rxn11718 | H2O + Arachidonyl-CoA → 2 H+ + CoA + Arachidonate | cytosol | 3.1.2.2 | - | -
RXN-9548 | H2O + Stearoyl-[acyl-carrier protein] → H+ + ACP + ocdca | cytosol | 3.1.2.14 | - | -

Genes: NZ_CP042582_1_1708178_1706007, NZ_CP042582_1_757446_759527

Subsystem: bacterial bioluminescence